Flavobacterium_frigidarium_S12_bc09_testmultiplegenomes (TheMEMOLab/SalmonMicrobialGenomeAtlas_SMGA): Arginine and proline metabolism
Organism: Flavobacterium frigidarium
18 reactions and 11 genes.

1. 5-deoxyadenosine nuclosidase (5DOAN)
   5-Deoxyadenosine + H2O => 5-deoxyribose + Adenine  (cytosol)

2. amidase (AMID), EC 3.5.1.4
   4-Guanidinobutanamide + H2O => 4-Guanidinobutanoate + Ammonium  (cytosol)
   Genes: Flavobacterium_frigidarium_S12_bc09__testmultiplegenomes.RAST.CDS.1937

3. amidase (AMID2), EC 3.5.1.11, 3.5.1.4
   H2O + 2-Phenylacetamide => Ammonium + phenylacetate  (cytosol)
   Genes: Flavobacterium_frigidarium_S12_bc09__testmultiplegenomes.RAST.CDS.1937

4. amidase (AMID4), EC 3.5.1.4
   Acetamide + H2O => Acetate + Ammonium  (cytosol)
   Genes: Flavobacterium_frigidarium_S12_bc09__testmultiplegenomes.RAST.CDS.1937

5. amidase (AMID5), EC 3.5.1.4
   Acrylamide + H2O => acrylate + Ammonium  (cytosol)
   Genes: Flavobacterium_frigidarium_S12_bc09__testmultiplegenomes.RAST.CDS.1937

6. arginine decarboxylase (ARGDC), EC 4.1.1.19
   L-arginine + H+ => agmatinium(2+) + CO2  (cytosol)
   Genes: Flavobacterium_frigidarium_S12_bc09__testmultiplegenomes.RAST.CDS.1532

7. Agmantine deiminase (AGMD)
   agmatinium(2+) + H2O => N-Carbamoylputrescine + Ammonium  (cytosol)
   Genes: Flavobacterium_frigidarium_S12_bc09__testmultiplegenomes.RAST.CDS.1938

8. N-Carbamoylputrescine amidase (NCPTRCA)
   H2O + 2 H+ + N-Carbamoylputrescine => CO2 + Ammonium + Putrescine  (cytosol)
   Genes: Flavobacterium_frigidarium_S12_bc09__testmultiplegenomes.RAST.CDS.1937

9. 2-dehydro-3-deoxy-phosphogluconate aldolase (DDPGA), EC 4.1.3.16, 4.1.3.42
   4-hydroxy-2-oxoglutarate(2-) <=> glyoxylate + Pyruvate  (cytosol)
   Genes: Flavobacterium_frigidarium_S12_bc09__testmultiplegenomes.RAST.CDS.1908 and Flavobacterium_frigidarium_S12_bc09__testmultiplegenomes.RAST.CDS.1908

10. 5-methylthioribose kinase (MTRK), EC 2.7.1.100
   5-Methylthio-D-ribose + ATP => 5-Methylthio-5-deoxy-D-ribose 1-phosphate + ADP + H+  (cytosol)
   Genes: Flavobacterium_frigidarium_S12_bc09__testmultiplegenomes.RAST.CDS.2212

11. ornithine transaminase (ORNTA), EC 2.6.1.13
   2-Oxoglutarate + Ornithine => L-Glutamate 5-semialdehyde + L-glutamate  (cytosol)
   Genes: Flavobacterium_frigidarium_S12_bc09__testmultiplegenomes.RAST.CDS.2252

12. Glutamate-5-semialdehyde dehydrogenase, reversible (G5SDr)
   L-Glutamate 5-phosphate + H+ + NADPH <=> L-Glutamate 5-semialdehyde + NADP+ + phosphate  (cytosol)
   Genes: Flavobacterium_frigidarium_S12_bc09__testmultiplegenomes.RAST.CDS.1417

13. glutamate 5-kinase (GLU5K), EC 2.7.2.11
   ATP + L-glutamate => ADP + L-Glutamate 5-phosphate  (cytosol)
   Genes: Flavobacterium_frigidarium_S12_bc09__testmultiplegenomes.RAST.CDS.1416

14. L-ProlineNADP+ 5-oxidoreductase (P5CRyr)
   NADP+ + L-proline <=> 1-Pyrroline-5-carboxylate + 2 H+ + NADPH  (cytosol)
   Genes: Flavobacterium_frigidarium_S12_bc09__testmultiplegenomes.RAST.CDS.3135

15. L-ProlineNAD+ 5-Oxidoreductase (PRO1x), EC 1.5.1.2, 1.5.99.8
   NAD+ + L-proline => 1-Pyrroline-5-carboxylate + 2 H+ + NADH  (cytosol)
   Genes: Flavobacterium_frigidarium_S12_bc09__testmultiplegenomes.RAST.CDS.3135

16. Spermidine acetyltransferase (SPMDAT1), EC 2.3.1.57
   Acetyl-CoA + Spermidine => N(1)-acetylspermidinium(2+) + CoA + H+  (cytosol)
   Genes: Flavobacterium_frigidarium_S12_bc09__testmultiplegenomes.RAST.CDS.660

17. Spermidine acetyltransferase (N8) (SPMDAT2), EC 2.3.1.57, 2.6.1.29
   Acetyl-CoA + Spermidine => CoA + H+ + N(8)-acetylspermidinium(2+)  (cytosol)
   Genes: Flavobacterium_frigidarium_S12_bc09__testmultiplegenomes.RAST.CDS.660

18. N-succinyl-L-ornithine transcarbamylase (SUCORNTC)
   Carbamoyl phosphate + N2-Succinyl-L-ornithine => phosphate + N-succinyl-L-citrulline  (cytosol)
   Genes: Flavobacterium_frigidarium_S12_bc09__testmultiplegenomes.RAST.CDS.1415